One subsystem of KBase model GCF_000970285.1, a genome-scale metabolic model of Methanosarcina horonobensis HB-1 = JCM 15518: 5 reactions and 1 gene.
The model file names no subsystems; reactions are grouped by the subsystem or pathway that their identifiers have in BiGG, VMH, KEGG or MetaCyc, so a group may be only a fragment of its pathway.

1. rxn03012, EC 3.5.99.-
   L-2-Amino-6-oxopimelate → H2O + H+ + tetrahydrodipicolinate  (cytosol)

2. meso-2,6-diaminoheptanedioate carboxy-lyase (L-lysine-forming), EC 4.1.1.20
   H+ + meso-2,6-Diaminopimelate → CO2 + L-Lysine  (cytosol)
   Genes: MSHOH_RS18585

3. 2,3,4,5-Tetrahydrodipicolinate:NADP+ oxidoreductase, EC 1.3.1.26
   NADPH + H+ + Dihydrodipicolinate → NADP + tetrahydrodipicolinate  (cytosol)

4. UDP-N-acetylmuramoyl-L-alanyl-D-glutamate:(L)-meso-2,6-diaminoheptanedioate gamma-ligase (ADP-forming), EC 6.3.2.13
   ATP + meso-2,6-Diaminopimelate + UDP-N-acetylmuramoyl-L-alanyl-D-glutamate → ADP + Phosphate + H+ + UDP-N-acetylmuramoyl-L-alanyl-D-gamma-glutamyl-meso-2-6-diaminopimelate  (cytosol)

5. UDP-N-acetylmuramoyl-L-alanyl-D-glutamyl-meso-2,6-diaminoheptanedioate:D-alanyl-D-alanine ligase(ADP-forming), EC 6.3.2.10, 6.3.2.15
   ATP + Ala-Ala + UDP-N-acetylmuramoyl-L-alanyl-D-gamma-glutamyl-meso-2-6-diaminopimelate → ADP + Phosphate + H+ + UDP-N-acetylmuramoyl-L-alanyl-D-glutamyl-6-carboxy-L-lysyl-D-alanyl- D-alanine  (cytosol)

Subsystem: Lysine biosynthesis